A KEGG organism pathway
Organism: Nanobdella aerobiophila (Prokaryotes > Archaea > Nanobdellota > Nanobdella)
Projected from a reference pathway through KEGG orthologs, so not all of it need apply to this organism.
Only part of this genome's gene assignments is listed here.

Reaction sequence 1:
1) ADP => dADP. dADP + Thioredoxin disulfide + H2O <=> Thioredoxin + ADP (R02017, EC 1.17.4.1). Catalysed by ribonucleoside-diphosphate reductase alpha chain: MJ1_0766.
2) dADP <=> dATP. ATP + dADP <=> ADP + dATP (R01137, EC 2.7.4.6). Catalysed by nucleoside-diphosphate kinase: MJ1_0436.
3) New starting compound: GDP => dGDP. dGDP + Thioredoxin disulfide + H2O <=> GDP + Thioredoxin (R02019, EC 1.17.4.1). Catalysed by ribonucleoside-diphosphate reductase alpha chain: MJ1_0766.
4) dGDP <=> dGTP. ATP + dGDP <=> ADP + dGTP (R01857, EC 2.7.4.6). Catalysed by nucleoside-diphosphate kinase: MJ1_0436.
5) New starting compound: CDP => dCDP. dCDP + Thioredoxin disulfide + H2O <=> Thioredoxin + CDP (R02024, EC 1.17.4.1). Catalysed by ribonucleoside-diphosphate reductase alpha chain: MJ1_0766.
6) dCDP => dCTP. ATP + dCDP <=> ADP + dCTP (R02326, EC 2.7.4.6). Catalysed by nucleoside-diphosphate kinase: MJ1_0436.
7) New starting compound: UDP => dUDP. dUDP + Thioredoxin disulfide + H2O <=> Thioredoxin + UDP (R02018, EC 1.17.4.1). Catalysed by ribonucleoside-diphosphate reductase alpha chain: MJ1_0766.
8) dUDP => dUTP. ATP + dUDP <=> ADP + dUTP (R02331, EC 2.7.4.6). Catalysed by nucleoside-diphosphate kinase: MJ1_0436.

Reaction sequence 2 (genes listed for only part of it):
1) IMP => N6-(1,2-Dicarboxyethyl)-AMP. Reaction R01135.
2) N6-(1,2-Dicarboxyethyl)-AMP => AMP. Reaction R01083.
3) AMP <=> ADP. ATP + AMP <=> 2 ADP (R00127, EC 2.7.4.3). Catalysed by adenylate kinase: MJ1_0236.
4) ADP <=> ATP. ATP + NDP <=> ADP + Nucleoside triphosphate (R00331, EC 2.7.4.6). Catalysed by nucleoside-diphosphate kinase: MJ1_0436.

Further reactions:
  GDP <=> GTP. ATP + GDP <=> ADP + GTP (R00330, EC 2.7.4.6). Catalysed by nucleoside-diphosphate kinase: MJ1_0436.
  dAMP <=> dADP. ATP + dAMP <=> ADP + dADP (R01547, EC 2.7.4.3). Catalysed by adenylate kinase: MJ1_0236.
  dZDP => dZTP. dZDP + ATP <=> dZTP + ADP (R12853, EC 2.7.4.6). Catalysed by nucleoside-diphosphate kinase: MJ1_0436.
  IDP <=> ITP. ATP + IDP <=> ADP + ITP (R00722, EC 2.7.4.6). Catalysed by nucleoside-diphosphate kinase: MJ1_0436.
  dIDP <=> dITP. ATP + dIDP <=> ADP + dITP (R03530, EC 2.7.4.6). Catalysed by nucleoside-diphosphate kinase: MJ1_0436.

This pathway is Purine metabolism - Nanobdella aerobiophila.
KEGG pathway naer00230
Class: Metabolism > Nucleotide metabolism
